Protein translocation > nucleus > nucleocytoplasmic transport > cargo adaptor activities
Glycine max, MapMan bin assignment (MapMan store resource 533)

Identifier: 23.5.2.2
Parent bin: Protein translocation > nucleus > nucleocytoplasmic transport
Child terms with annotated genes: Protein translocation > nucleus > nucleocytoplasmic transport > cargo adaptor activities > cargo adaptor protein (IMP-alpha) (17)

Protein translocation > nucleus > nucleocytoplasmic transport > cargo adaptor activities > cargo adaptor protein (IMP-alpha) (17):
glyma.18g178800, LOC100786446, LOC100808498, LOC100780020, glyma.03g230700, LOC100793734, LOC100806288, glyma.18g175400, LOC100792804, LOC100782992, LOC100798125, LOC100813320, LOC100775604, LOC100785398, LOC100793195, LOC100789135, LOC100797267
